# RNA processing > pre-mRNA splicing > U1/U2/U4/U5-associated Sm accessory ribonucleoprotein complex > component Sm-E

Organism: Daucus carota
Source: MapMan bin assignment (PLAZA 5.0)

Genes assigned to this bin (1):
- DCAR_014711

Identifier: 16.2.2.5
Parent bin: RNA processing > pre-mRNA splicing > U1/U2/U4/U5-associated Sm accessory ribonucleoprotein complex
